Arginine and proline metabolism in Pseudomonas marincola JCM 14761
Subsystem of EMBL GEMs Pseudomonas marincola JCM 14761, a genome-scale metabolic model of Pseudomonas marincola JCM 14761. It holds 43 reactions and 52 genes.
The model file names no subsystems; reactions are grouped by the subsystem or pathway that their identifiers have in BiGG, VMH, KEGG or MetaCyc, so a group may be only a fragment of its pathway.

1. Acetylornithine deacetylase (ACODA), EC 3.5.1.16
   N2-Acetyl-L-ornithine + H2O -> Acetate + Ornithine  (cytosol)
   Genes: WP_090508880.1 or WP_090510095.1

2. Ornithine carbamoyltransferase (OCBT), EC 2.1.3.3
   Carbamoyl phosphate + Ornithine <-> L-Citrulline + H+ + Phosphate  (cytosol)
   Genes: WP_069899356.1 or WP_090515585.1

3. Argininosuccinate synthase (ARGSS), EC 6.3.4.5
   L-Aspartate + ATP + L-Citrulline -> AMP + N(omega)-(L-Arginino)succinate + H+ + Diphosphate  (cytosol)
   Genes: WP_090508746.1

4. Argininosuccinate lyase (ARGSL), EC 4.3.2.1
   N(omega)-(L-Arginino)succinate <-> L-Arginine + Fumarate  (cytosol)
   Genes: WP_090510009.1

5. Arginine decarboxylase (ARGDC), EC 4.1.1.19
   L-Arginine + H+ -> Agmatine + CO2  (cytosol)
   Genes: WP_090509252.1 or WP_090512165.1

6. Agmatinase (AGMT), EC 3.5.3.11
   Agmatine + H2O -> Putrescine + Urea  (cytosol)
   Genes: WP_090510818.1

7. Putrescine Transaminase (PTRCTA), EC 2.6.1.82
   2-Oxoglutarate + Putrescine -> 4-Aminobutanal + L-Glutamate  (cytosol)

8. Aminobutyraldehyde dehydrogenase (ABUTD), EC 1.2.1.3
   4-Aminobutanal + H2O + Nicotinamide adenine dinucleotide -> 4-Aminobutanoate + 2 H+ + Nicotinamide adenine dinucleotide - reduced  (cytosol)
   Genes: WP_090508946.1 or WP_090510815.1

9. 4-aminobutyrate transaminase (ABTA), EC 2.6.1.19
   4-Aminobutanoate + 2-Oxoglutarate -> L-Glutamate + Succinic semialdehyde  (cytosol)
   Genes: WP_090514396.1

10. N-acetylglutamate synthase (ACGS), EC 2.3.1.1
   Acetyl-CoA + L-Glutamate -> N-Acetyl-L-glutamate + Coenzyme A + H+  (cytosol)
   Genes: WP_069898429.1 or WP_090513062.1

11. Acetylglutamate kinase (ACGK), EC 2.7.2.8
   N-Acetyl-L-glutamate + ATP -> N-Acetyl-L-glutamyl 5-phosphate + ADP  (cytosol)
   Genes: WP_069898574.1

12. N-acetyl-g-glutamyl-phosphate reductase (AGPR), EC 1.2.1.38
   N-Acetyl-L-glutamate 5-semialdehyde + Nicotinamide adenine dinucleotide phosphate + Phosphate <-> N-Acetyl-L-glutamyl 5-phosphate + H+ + Nicotinamide adenine dinucleotide phosphate - reduced  (cytosol)
   Genes: WP_090515381.1

13. Acetylornithine transaminase (ACOTA), EC 2.6.1.11
   N2-Acetyl-L-ornithine + 2-Oxoglutarate <-> N-Acetyl-L-glutamate 5-semialdehyde + L-Glutamate  (cytosol)
   Genes: WP_090508776.1

14. N-acetylornithine deacetylase (NACODA)
   N-Acetyl-L-glutamate 5-semialdehyde + H2O -> Acetate + L-Glutamate 5-semialdehyde  (cytosol)
   Genes: WP_090508880.1

15. L-glutamate 5-semialdehyde dehydratase (spontaneous) (G5SADs)
   L-Glutamate 5-semialdehyde -> 1-Pyrroline-5-carboxylate + H+ + H2O  (cytosol)
   Genes: none (spontaneous)

16. 1-pyrroline-5-carboxylate dehydrogenase (P5CD), EC 1.5.1.12
   1-Pyrroline-5-carboxylate + 2 H2O + Nicotinamide adenine dinucleotide -> L-Glutamate + H+ + Nicotinamide adenine dinucleotide - reduced  (cytosol)
   Genes: WP_090508651.1 or WP_090511386.1

17. Glutamate 5-kinase (GLU5K), EC 2.7.2.11
   ATP + L-Glutamate -> ADP + L-Glutamate 5-phosphate  (cytosol)
   Genes: WP_090509485.1

18. Glutamate-5-semialdehyde dehydrogenase (G5SD), EC 1.2.1.41
   L-Glutamate 5-phosphate + H+ + Nicotinamide adenine dinucleotide phosphate - reduced -> L-Glutamate 5-semialdehyde + Nicotinamide adenine dinucleotide phosphate + Phosphate  (cytosol)
   Genes: WP_090510547.1 or WP_090514690.1

19. 2-keto-4-methylthiobutyrate transamination (UNK3), EC 2.6.1.5, 2.6.1.57
   L-Glutamate + 2-keto-4-methylthiobutyrate -> 2-Oxoglutarate + L-Methionine  (cytosol)
   Genes: WP_090510568.1

20. Succinylornithine transaminase (SOTA), EC 2.6.1.81
   2-Oxoglutarate + N2-Succinyl-L-ornithine -> L-Glutamate + N2-Succinyl-L-glutamate 5-semialdehyde  (cytosol)
   Genes: WP_090508776.1

21. Succinylglutamic semialdehyde dehydrogenase (SGSAD), EC 1.2.1.71
   H2O + Nicotinamide adenine dinucleotide + N2-Succinyl-L-glutamate 5-semialdehyde -> 2 H+ + Nicotinamide adenine dinucleotide - reduced + N2-Succinyl-L-glutamate  (cytosol)
   Genes: WP_090508774.1 or WP_090508850.1

22. Succinylglutamate desuccinylase (SGDS), EC 3.5.1.96
   H2O + N2-Succinyl-L-glutamate -> L-Glutamate + Succinate  (cytosol)
   Genes: WP_090508772.1

23. Pyrroline-5-carboxylate reductase (P5CR), EC 1.5.1.2
   1-Pyrroline-5-carboxylate + 2 H+ + Nicotinamide adenine dinucleotide phosphate - reduced -> Nicotinamide adenine dinucleotide phosphate + L-Proline  (cytosol)
   Genes: WP_069902446.1 or WP_090511140.1

24. Proline dehydrogenase (PROD2), EC 1.5.99.8
   Flavin adenine dinucleotide oxidized + L-Proline -> 1-Pyrroline-5-carboxylate + Flavin adenine dinucleotide reduced + H+  (cytosol)
   Genes: WP_090508651.1

25. Pyrroline-5-carboxylate reductase(nadh) (P5CRx), EC 1.5.99.8
   1-Pyrroline-5-carboxylate + 2 H+ + Nicotinamide adenine dinucleotide - reduced -> Nicotinamide adenine dinucleotide + L-Proline  (cytosol)
   Genes: WP_090511140.1

26. Succinate-semialdehyde dehydrogenase (NAD) (SSALx), EC 1.2.1.24
   H2O + Nicotinamide adenine dinucleotide + Succinic semialdehyde -> 2 H+ + Nicotinamide adenine dinucleotide - reduced + Succinate  (cytosol)
   Genes: WP_024075423.1 or WP_090513503.1 or WP_090515531.1

27. Succinate-semialdehyde dehydrogenase (NADP) (SSALy), EC 1.2.1.79
   H2O + Nicotinamide adenine dinucleotide phosphate + Succinic semialdehyde -> 2 H+ + Nicotinamide adenine dinucleotide phosphate - reduced + Succinate  (cytosol)
   Genes: WP_024075423.1 or WP_090511615.1 or WP_090514399.1 or WP_090515531.1

28. Spermidine synthase (SPMS), EC 2.5.1.16
   S-Adenosylmethioninamine + Putrescine -> 5-Methylthioadenosine + H+ + Spermidine  (cytosol)
   Genes: WP_069898640.1 or WP_090513156.1

29. 5  methylthioadenosine phosphorylase (MTAP), EC 2.4.2.28
   5-Methylthioadenosine + Phosphate -> Adenine + 5-Methylthio-5-deoxy-D-ribose 1-phosphate  (cytosol)
   Genes: WP_090508552.1

30. 5-methylthioribose-1-phosphate isomerase (MTRI), EC 5.3.1.23
   5-Methylthio-5-deoxy-D-ribose 1-phosphate <-> 5-Methylthio-5-deoxy-D-ribulose 1-phosphate  (cytosol)
   Genes: WP_090510427.1

31. 5-Methylthio-5-deoxy-D-ribulose 1-phosphate dehydratase (MDRPD), EC 4.2.1.109
   5-Methylthio-5-deoxy-D-ribulose 1-phosphate -> H2O + 2,3-diketo-5-methylthio-1-phosphopentane  (cytosol)
   Genes: WP_090508487.1

32. 2,3-diketo-5-methylthio-1-phosphopentane degradation reaction (DKMPPD3)
   3 H2O + 2 Nicotinamide adenine dinucleotide + 2,3-diketo-5-methylthio-1-phosphopentane -> Formate + 4 H+ + 2 Nicotinamide adenine dinucleotide - reduced + Phosphate + 2-keto-4-methylthiobutyrate  (cytosol)

33. L Arginine pyruvate transaminase (ARUH), EC 2.6.1.84
   L-Arginine + Pyruvate <-> L-Alanine + 2-Oxoarginine  (cytosol)
   Genes: WP_090509811.1

34. Oxoarginine decarboxylase (OARGDC), EC 4.1.1.75
   H+ + 2-Oxoarginine -> CO2 + 4-Guanidinobutanal  (cytosol)
   Genes: WP_090512750.1

35. 4 Guanidinobutanoate (GDBTALDH), EC 1.2.1.54
   H2O + Nicotinamide adenine dinucleotide + 4-Guanidinobutanal -> 2 H+ + Nicotinamide adenine dinucleotide - reduced + 4 Guanidinobutanoate  (cytosol)
   Genes: WP_090509960.1

36. 4-Guanidinobutanoate amidinohydrolase (GUDBUTNAH), EC 3.5.3.7
   H2O + 4 Guanidinobutanoate -> 4-Aminobutanoate + Urea  (cytosol)
   Genes: WP_069901837.1

37. Arginine succinyltransferase (AST), EC 2.3.1.109
   L-Arginine + Succinyl-CoA -> Coenzyme A + H+ + N2-Succinyl-L-arginine  (cytosol)
   Genes: WP_069899389.1 and WP_090508775.1

38. Succinylarginine dihydrolase (SADH), EC 3.5.3.23
   2 H+ + 2 H2O + N2-Succinyl-L-arginine -> CO2 + 2 Ammonium + N2-Succinyl-L-ornithine  (cytosol)
   Genes: WP_090508773.1

39. Ornithine cyclodeaminase (ORNCD), EC 4.3.1.12
   Ornithine -> Ammonium + L-Proline  (cytosol)
   Genes: WP_069902022.1

40. Ornithine Decarboxylase (ORNDC), EC 4.1.1.17
   H+ + Ornithine -> CO2 + Putrescine  (cytosol)
   Genes: WP_069898074.1

41. Adenosylmethionine decarboxylase (ADMDC), EC 4.1.1.50
   S-Adenosyl-L-methionine + H+ -> S-Adenosylmethioninamine + CO2  (cytosol)
   Genes: WP_069902627.1

42. Aminopeptidase (pro-gly) (AMPTASEPG)
   H2O + L-Prolinylglycine -> Glycine + L-Proline  (cytosol)
   Genes: WP_090508618.1 or WP_090514050.1

43. Carbamoyl-phosphate synthase (glutamine-hydrolysing) (CBPS), EC 6.3.5.5
   2 ATP + L-Glutamine + H2O + Bicarbonate -> 2 ADP + Carbamoyl phosphate + L-Glutamate + 2 H+ + Phosphate  (cytosol)
   Genes: WP_069897987.1 and WP_090509749.1